Dopamine biosynthesis in Rhinopithecus bieti

Class: Catecholamine biosynthesis. Proteins placed by automatic annotation (unreviewed entries).

Sub-pathway: dopamine from L-tyrosine
Step 1 of 2: tyrosine 3-monooxygenase (EC 1.14.16.2). Genes: ENSRBIG00000033743.1 (A0A2K6L7L0)
  (6R)-L-erythro-5,6,7,8-tetrahydrobiopterin + L-tyrosine + O2 = (4aS,6R)-4a-hydroxy-L-erythro-5,6,7,8-tetrahydrobiopterin + L-dopa [RHEA:18201]

Not placed at a step:
Other members. Genes: ENSRBIG00000033743.1 (A0A2K6L7L1)
